Protein homeostasis > protein quality control > ribosome-associated chaperone activities > co-chaperone (ZRF)
Physcomitrium patens, MapMan bin assignment (MapMan store resource 542)

Identifier: 19.1.2.3
Parent bin: Protein homeostasis > protein quality control > ribosome-associated chaperone activities

Genes assigned to this bin (3):
- pp3c12_1320v3.1
- pp3c17_1730v3.1
- pp3c14_5130v3.1
